Organism: Pseudomonas knackmussii B13. Proteins placed by automatic annotation (unreviewed entries).

Sub-pathway: isopentenyl diphosphate from 1-deoxy-D-xylulose 5-phosphate
Step 1 of 6: 1-deoxy-D-xylulose-5-phosphate reductoisomerase (EC 1.1.1.267). Genes: dxr (PKB_1224, A0A024HDF1)
  2-C-methyl-D-erythritol 4-phosphate + NADP(+) = 1-deoxy-D-xylulose 5-phosphate + NADPH + H(+) [RHEA:13717]
Step 2 of 6: 2-C-methyl-D-erythritol 4-phosphate cytidylyltransferase (EC 2.7.7.60). Genes: ispD (PKB_1240, A0A024HC41)
  2-C-methyl-D-erythritol 4-phosphate + CTP + H(+) = 4-CDP-2-C-methyl-D-erythritol + diphosphate [RHEA:13429]
Step 3 of 6: 4-(cytidine 5'-diphospho)-2-C-methyl-D-erythritol kinase (EC 2.7.1.148). Genes: ispE (PKB_0857, A0A024HCL8)
  4-CDP-2-C-methyl-D-erythritol + ATP = 4-CDP-2-C-methyl-D-erythritol 2-phosphate + ADP + H(+) [RHEA:18437]
Step 4 of 6: 2-C-methyl-D-erythritol 2,4-cyclodiphosphate synthase (EC 4.6.1.12). Genes: ispF (PKB_1245, A0A024HC43)
  4-CDP-2-C-methyl-D-erythritol 2-phosphate = 2-C-methyl-D-erythritol 2,4-cyclic diphosphate + CMP [RHEA:23864]
Step 5 of 6: (E)-4-hydroxy-3-methylbut-2-enyl-diphosphate synthase (flavodoxin) (EC 1.17.7.3). Genes: ispG (PKB_1049, A0A024HCU5)
  (2E)-4-hydroxy-3-methylbut-2-enyl diphosphate + oxidized [flavodoxin] + H2O + 2 H(+) = 2-C-methyl-D-erythritol 2,4-cyclic diphosphate + reduced [flavodoxin] [RHEA:43604]
Step 6 of 6: 4-hydroxy-3-methylbut-2-enyl diphosphate reductase (EC 1.17.7.4). Genes: ispH (PKB_4797, A0A024HNN9)
  dimethylallyl diphosphate + 2 oxidized [2Fe-2S]-[ferredoxin] + H2O = (2E)-4-hydroxy-3-methylbut-2-enyl diphosphate + 2 reduced [2Fe-2S]-[ferredoxin] + 2 H(+) [RHEA:24825]
  isopentenyl diphosphate + 2 oxidized [2Fe-2S]-[ferredoxin] + H2O = (2E)-4-hydroxy-3-methylbut-2-enyl diphosphate + 2 reduced [2Fe-2S]-[ferredoxin] + 2 H(+) [RHEA:24488]

Pathway: isopentenyl diphosphate biosynthesis via DXP pathway (isoprenoid biosynthesis) in Pseudomonas knackmussii B13.
